Ectoine biosynthesis in Rhodosalinus sediminis

Class: Amine and polyamine biosynthesis. Proteins placed by automatic annotation (unreviewed entries).

Sub-pathway: L-ectoine from L-aspartate 4-semialdehyde
Step 1 of 3: diaminobutyrate--2-oxoglutarate transaminase (EC 2.6.1.76). Genes: ectB (DRV84_00860, A0A3D9BZ83)
  L-2,4-diaminobutanoate + 2-oxoglutarate = L-aspartate 4-semialdehyde + L-glutamate [RHEA:11160]
Step 2 of 3: diaminobutyrate acetyltransferase (EC 2.3.1.178). Genes: ectA (DRV84_00855, A0A3D9BZL0)
  L-2,4-diaminobutanoate + acetyl-CoA = (2S)-4-acetamido-2-aminobutanoate + CoA + H(+) [RHEA:16901]
Step 3 of 3: ectoine synthase (EC 4.2.1.108). Genes: ectC (DRV84_00865, A0A3D9BZA5)
  (2S)-4-acetamido-2-aminobutanoate = L-ectoine + H2O [RHEA:17281]
